MapMan bin: Protein translocation > chloroplast > outer envelope TOC translocation system > regulatory kinase (KOG1)
Species: Medicago truncatula
Database: MapMan bin assignment (PLAZA 5.0)
Identifier: 23.1.2.6
Parent bin: Protein translocation > chloroplast > outer envelope TOC translocation system

Genes assigned to this bin (1):
- Medtr1g012610
